Fatty acid degradation - Leucobacter coleopterorum
KEGG pathway leb00071
Organism: Leucobacter coleopterorum (Prokaryotes > Bacteria > Actinomycetota > Leucobacter)
Projected from a reference pathway through KEGG orthologs, so not all of it need apply to this organism.
Class: Metabolism > Lipid metabolism

beta-Oxidation (module M00087, partly present):
(1) Palmitoyl-CoA => trans-Hexadec-2-enoyl-CoA. Palmitoyl-CoA + FAD <=> trans-Hexadec-2-enoyl-CoA + FADH2 (R01279, EC 1.3.3.6). Catalysed by acyl-CoA oxidase: G7066_12555.
(2) trans-Hexadec-2-enoyl-CoA <=> (S)-3-Hydroxyhexadecanoyl-CoA. Reaction R04738. No gene is listed for this step.
(3) (S)-3-Hydroxyhexadecanoyl-CoA <=> 3-Oxopalmitoyl-CoA. Reaction R04737. No gene is listed for this step.
(4) 3-Oxopalmitoyl-CoA <=> Tetradecanoyl-CoA + Acetyl-CoA. Tetradecanoyl-CoA + Acetyl-CoA <=> CoA + 3-Oxopalmitoyl-CoA (R03991, EC 2.3.1.16). Catalysed by acetyl-CoA acyltransferase: G7066_07305.
(5) Tetradecanoyl-CoA => trans-Tetradec-2-enoyl-CoA. Tetradecanoyl-CoA + FAD <=> trans-Tetradec-2-enoyl-CoA + FADH2 (R03990, EC 1.3.3.6). Catalysed by acyl-CoA oxidase: G7066_12555.
(6) trans-Tetradec-2-enoyl-CoA <=> (S)-3-Hydroxytetradecanoyl-CoA. Reaction R04740. No gene is listed for this step.
(7) (S)-3-Hydroxytetradecanoyl-CoA <=> 3-Oxotetradecanoyl-CoA. Reaction R04739. No gene is listed for this step.
(8) 3-Oxotetradecanoyl-CoA <=> Lauroyl-CoA + Acetyl-CoA. Lauroyl-CoA + Acetyl-CoA <=> CoA + 3-Oxotetradecanoyl-CoA (R03858, EC 2.3.1.16). Catalysed by acetyl-CoA acyltransferase: G7066_07305.
(9) Lauroyl-CoA => 2-trans-Dodecenoyl-CoA. Lauroyl-CoA + FAD <=> 2-trans-Dodecenoyl-CoA + FADH2 (R03857, EC 1.3.3.6). Catalysed by acyl-CoA oxidase: G7066_12555.
(10) 2-trans-Dodecenoyl-CoA <=> (S)-3-Hydroxydodecanoyl-CoA. Reaction R04170. No gene is listed for this step.
(11) (S)-3-Hydroxydodecanoyl-CoA <=> 3-Oxododecanoyl-CoA. Reaction R04741. No gene is listed for this step.
(12) 3-Oxododecanoyl-CoA <=> Decanoyl-CoA + Acetyl-CoA. Decanoyl-CoA + Acetyl-CoA <=> CoA + 3-Oxododecanoyl-CoA (R04742, EC 2.3.1.16). Catalysed by acetyl-CoA acyltransferase: G7066_07305.
(13) Decanoyl-CoA => trans-Dec-2-enoyl-CoA. Decanoyl-CoA + FAD <=> trans-Dec-2-enoyl-CoA + FADH2 (R04754, EC 1.3.3.6). Catalysed by acyl-CoA oxidase: G7066_12555.
(14) trans-Dec-2-enoyl-CoA <=> (S)-Hydroxydecanoyl-CoA. Reaction R04744. No gene is listed for this step.
(15) (S)-Hydroxydecanoyl-CoA <=> 3-Oxodecanoyl-CoA. Reaction R04743. No gene is listed for this step.
(16) 3-Oxodecanoyl-CoA <=> Octanoyl-CoA + Acetyl-CoA. Octanoyl-CoA + Acetyl-CoA <=> CoA + 3-Oxodecanoyl-CoA (R03778, EC 2.3.1.16). Catalysed by acetyl-CoA acyltransferase: G7066_07305.
(17) Octanoyl-CoA => trans-Oct-2-enoyl-CoA. Octanoyl-CoA + FAD <=> trans-Oct-2-enoyl-CoA + FADH2 (R03777, EC 1.3.3.6). Catalysed by acyl-CoA oxidase: G7066_12555.
(18) trans-Oct-2-enoyl-CoA <=> (S)-3-Hydroxyoctanoyl-CoA. Reaction R04746. No gene is listed for this step.
(19) (S)-3-Hydroxyoctanoyl-CoA <=> 3-Oxooctanoyl-CoA. Reaction R04745. No gene is listed for this step.
(20) 3-Oxooctanoyl-CoA <=> Hexanoyl-CoA + Acetyl-CoA. Hexanoyl-CoA + Acetyl-CoA <=> CoA + 3-Oxooctanoyl-CoA (R04747, EC 2.3.1.16). Catalysed by acetyl-CoA acyltransferase: G7066_07305.
(21) Hexanoyl-CoA => trans-Hex-2-enoyl-CoA. Hexanoyl-CoA + FAD <=> trans-Hex-2-enoyl-CoA + FADH2 (R04751, EC 1.3.3.6). Catalysed by acyl-CoA oxidase: G7066_12555.
(22) trans-Hex-2-enoyl-CoA <=> (S)-Hydroxyhexanoyl-CoA. Reaction R04749. No gene is listed for this step.
(23) (S)-Hydroxyhexanoyl-CoA <=> 3-Oxohexanoyl-CoA. Reaction R04748. No gene is listed for this step.
(24) 3-Oxohexanoyl-CoA <=> Butanoyl-CoA + Acetyl-CoA. Acetyl-CoA + Butanoyl-CoA <=> CoA + 3-Oxohexanoyl-CoA (R01177, EC 2.3.1.16, 2.3.1.9). Catalysed by acetyl-CoA C-acetyltransferase: G7066_01835; acetyl-CoA acyltransferase: G7066_07305.
(25) Butanoyl-CoA => Crotonoyl-CoA. Butanoyl-CoA + FAD <=> FADH2 + Crotonoyl-CoA (R01175, EC 1.3.3.6). Catalysed by acyl-CoA oxidase: G7066_12555.
(26) Crotonoyl-CoA <=> (S)-3-Hydroxybutanoyl-CoA. Reaction R03026. No gene is listed for this step.
(27) (S)-3-Hydroxybutanoyl-CoA <=> Acetoacetyl-CoA. Reaction R01975. No gene is listed for this step.
(28) Acetoacetyl-CoA <=> Acetyl-CoA. 2 Acetyl-CoA <=> CoA + Acetoacetyl-CoA (R00238, EC 2.3.1.16, 2.3.1.9). Catalysed by acetyl-CoA C-acetyltransferase: G7066_01835; acetyl-CoA acyltransferase: G7066_07305.

Further reactions:
Hexadecanoic acid <=> Palmitoyl-CoA. ATP + Hexadecanoic acid + CoA <=> AMP + Palmitoyl-CoA + Diphosphate (R01280, EC 6.2.1.3). Catalysed by long-chain-fatty-acid---CoA ligase: G7066_06015.
Glutaryl-CoA => Crotonoyl-CoA. Glutaryl-CoA + FAD <=> FADH2 + Crotonoyl-CoA + CO2 (R02487, EC 1.3.8.6). Catalysed by glutaryl-CoA dehydrogenase: G7066_11155, G7066_12200.
Primary alcohol <=> Aldehyde. Primary alcohol + NAD+ <=> Aldehyde + NADH + H+ (R00623, EC 1.1.1.1). Catalysed by S-(hydroxymethyl)glutathione dehydrogenase / alcohol dehydrogenase: G7066_07535; alcohol dehydrogenase, propanol-preferring: adhP (G7066_05855).

Compounds on the reference map, across all species:
CoA; Acetyl-CoA; Aldehyde; Butanoyl-CoA; Palmitoyl-CoA; Fatty acid; Primary alcohol; Acyl-carrier protein; Hexadecanoic acid; Acetoacetyl-CoA; Reduced rubredoxin; Oxidized rubredoxin; Glutarate; Hexadecanal; Glutaryl-CoA; Long-chain fatty acid; 1-Hexadecanol; Crotonoyl-CoA; (S)-3-Hydroxybutanoyl-CoA; Alkane; Lauroyl-CoA; Octanoyl-CoA; Tetradecanoyl-CoA; L-Palmitoylcarnitine; 2-trans-Dodecenoyl-CoA; omega-Hydroxy fatty acid; (R)-3-Hydroxybutanoyl-CoA; alpha-Hydroxy fatty acid; (S)-3-Hydroxyhexadecanoyl-CoA; 3-Oxopalmitoyl-CoA; (S)-3-Hydroxytetradecanoyl-CoA; 3-Oxotetradecanoyl-CoA; (S)-3-Hydroxydodecanoyl-CoA; 3-Oxododecanoyl-CoA; (S)-Hydroxydecanoyl-CoA; 3-Oxodecanoyl-CoA; (S)-3-Hydroxyoctanoyl-CoA; 3-Oxooctanoyl-CoA; (S)-Hydroxyhexanoyl-CoA; 3-Oxohexanoyl-CoA; Hexanoyl-CoA; trans-Hex-2-enoyl-CoA; trans-Hexadec-2-enoyl-CoA; trans-Tetradec-2-enoyl-CoA; Decanoyl-CoA; trans-Dec-2-enoyl-CoA; trans-Oct-2-enoyl-CoA; trans,cis-Lauro-2,6-dienoyl-CoA; cis,cis-3,6-Dodecadienoyl-CoA; Long-chain acyl-[acyl-carrier protein]

Modules complete in this genome:
beta-Oxidation, acyl-CoA synthesis (M00086)

Related pathways:
Citrate cycle (TCA cycle); Fatty acid biosynthesis; Glycerolipid metabolism; Glyoxylate and dicarboxylate metabolism; Butanoate metabolism
